# Biotin metabolism - Candidatus Jettenia sp.
KEGG pathway jet00780
Organism: Candidatus Jettenia sp. (Prokaryotes > Bacteria > Planctomycetota > Jettenia)
Genes are placed on KEGG's reference pathway by orthology. The organism may not use every step.
Only part of this genome's gene assignments is listed here.
Class: Metabolism > Metabolism of cofactors and vitamins

Pimeloyl-ACP biosynthesis, BioC-BioH pathway, malonyl-ACP => pimeloyl-ACP (module M00572, partly present):
1) Malonyl-[acyl-carrier protein] => Malonyl-[acp] methyl ester. Reaction R09543.
2) Malonyl-[acp] methyl ester => 3-Ketoglutaryl-[acp] methyl ester. Malonyl-[acp] methyl ester + Malonyl-[acyl-carrier protein] <=> 3-Ketoglutaryl-[acp] methyl ester + CO2 + Acyl-carrier protein (R10115, EC 2.3.1.179). Catalysed by 3-oxoacyl-[acyl-carrier-protein] synthase II: L3J17_00890, L3J17_00895, L3J17_00905, L3J17_01420, L3J17_01425, L3J17_01825, L3J17_01830, fabF (L3J17_09470), L3J17_10655.
3) 3-Ketoglutaryl-[acp] methyl ester => 3-Hydroxyglutaryl-[acp] methyl ester. 3-Ketoglutaryl-[acp] methyl ester + NADPH + H+ <=> 3-Hydroxyglutaryl-[acp] methyl ester + NADP+ (R10116, EC 1.1.1.100). Catalysed by 3-oxoacyl-[acyl-carrier protein] reductase: fabG (L3J17_01445).
4) 3-Hydroxyglutaryl-[acp] methyl ester => Enoylglutaryl-[acp] methyl ester. 3-Hydroxyglutaryl-[acp] methyl ester <=> Enoylglutaryl-[acp] methyl ester + H2O (R10117, EC 4.2.1.59). Catalysed by 3-hydroxyacyl-[acyl-carrier-protein] dehydratase: fabZ (L3J17_00935), L3J17_01795, fabZ (L3J17_01835).
5) Enoylglutaryl-[acp] methyl ester => Glutaryl-[acp] methyl ester. Reaction R10118.
6) Glutaryl-[acp] methyl ester => 3-Ketopimeloyl-[acp] methyl ester. Glutaryl-[acp] methyl ester + Malonyl-[acyl-carrier protein] <=> 3-Ketopimeloyl-[acp] methyl ester + CO2 + Acyl-carrier protein (R10119, EC 2.3.1.179). Catalysed by 3-oxoacyl-[acyl-carrier-protein] synthase II: L3J17_00890, L3J17_00895, L3J17_00905, L3J17_01420, L3J17_01425, L3J17_01825, L3J17_01830, fabF, L3J17_10655.
7) 3-Ketopimeloyl-[acp] methyl ester => 3-Hydroxypimeloyl-[acp] methyl ester. 3-Ketopimeloyl-[acp] methyl ester + NADPH + H+ <=> 3-Hydroxypimeloyl-[acp] methyl ester + NADP+ (R10120, EC 1.1.1.100). Catalysed by 3-oxoacyl-[acyl-carrier protein] reductase: fabG.
8) 3-Hydroxypimeloyl-[acp] methyl ester => Enoylpimeloyl-[acp] methyl ester. 3-Hydroxypimeloyl-[acp] methyl ester <=> Enoylpimeloyl-[acp] methyl ester + H2O (R10121, EC 4.2.1.59). Catalysed by 3-hydroxyacyl-[acyl-carrier-protein] dehydratase: fabZ, L3J17_01795.
9) Enoylpimeloyl-[acp] methyl ester => Pimeloyl-[acyl-carrier protein] methyl ester. Reaction R10122.
10) Pimeloyl-[acyl-carrier protein] methyl ester => Pimeloyl-[acyl-carrier protein]. Reaction R09725.

Biotin biosynthesis, pimeloyl-ACP/CoA => biotin (module M00123, partly present):
1) Pimeloyl-[acyl-carrier protein] => 8-Amino-7-oxononanoate. Reaction R10124.
2) New starting compound: Pimeloyl-CoA => 8-Amino-7-oxononanoate. Reaction R03210.
3) 8-Amino-7-oxononanoate => 7,8-Diaminononanoate. S-Adenosyl-L-methionine + 8-Amino-7-oxononanoate <=> S-Adenosyl-4-methylthio-2-oxobutanoate + 7,8-Diaminononanoate (R03231, EC 2.6.1.62). Catalysed by adenosylmethionine---8-amino-7-oxononanoate aminotransferase: bioA (L3J17_13925).
4) 7,8-Diaminononanoate => Dethiobiotin. ATP + 7,8-Diaminononanoate + CO2 <=> ADP + Orthophosphate + Dethiobiotin (R03182, EC 6.3.3.3). Catalysed by dethiobiotin synthetase: bioD (L3J17_13930).
5) Dethiobiotin => Biotin. Dethiobiotin + Sulfur donor + 2 S-Adenosyl-L-methionine + 2 e- + 2 H+ <=> Biotin + 2 L-Methionine + 2 5'-Deoxyadenosine (R01078, EC 2.8.1.6). Catalysed by biotin synthase: bioB (L3J17_06185).

Further reactions:
- 8-Amino-7-(carboxyamino)nonanoate => Dethiobiotin. 8-Amino-7-(carboxyamino)nonanoate + ATP <=> Dethiobiotin + ADP + Orthophosphate (R12934, EC 6.3.3.3). Catalysed by dethiobiotin synthetase: bioD.
- Biotin => Biotinyl-5'-AMP. ATP + Biotin <=> Diphosphate + Biotinyl-5'-AMP (R01074, EC 6.3.4.15). Catalysed by BirA family transcriptional regulator, biotin operon repressor / biotin---[acetyl-CoA-carboxylase] ligase: L3J17_09220.
- Biotinyl-5'-AMP => Holo-[carboxylase]. Biotinyl-5'-AMP + Apo-[carboxylase] <=> AMP + Holo-[carboxylase] (R05145, EC 6.3.4.15). Catalysed by BirA family transcriptional regulator, biotin operon repressor / biotin---[acetyl-CoA-carboxylase] ligase: L3J17_09220.
